Organism: Tuber borchii. Proteins placed by automatic annotation (unreviewed entries).

Sub-pathway: succinate from succinyl-CoA (ligase route)
Step 1 of 1: succinate--CoA ligase (ADP-forming) (EC 6.2.1.5). Genes: B9Z19DRAFT_1086484 (A0A2T6ZPE4), B9Z19DRAFT_1127176 (A0A2T6ZRY5)
  succinate + ATP + CoA = succinyl-CoA + ADP + phosphate [RHEA:17661]

Sub-pathway: fumarate from succinate (eukaryal route)
Step 1 of 1: succinate dehydrogenase (EC 1.3.5.1). Genes: B9Z19DRAFT_1117409 (A0A2T6ZCQ8), B9Z19DRAFT_966785 (A0A2T7A4R4)
  a quinone + succinate = fumarate + a quinol [RHEA:40523]

Pathway: tricarboxylic acid cycle (carbohydrate metabolism) in Tuber borchii.
